Mismatch repair - Allofrancisella guangzhouensis
KEGG pathway fgu03430
Organism: Allofrancisella guangzhouensis (Prokaryotes > Bacteria > other Gammaproteobacteria > Allofrancisella)
Derived from the reference map by orthology, which does not show that the pathway is active here.
Only part of this genome's gene assignments is listed here.
Class: Genetic Information Processing > Replication and repair

Genes:
- SD28_04310: exodeoxyribonuclease I [K01141; EC 3.1.11.1]
- ligA (SD28_03105): NAD-dependent DNA ligase LigA [K01972; EC 6.5.1.2]
- SD28_06420: DNA polymerase III subunit alpha [K02337; EC 2.7.7.7]
- SD28_01340: DNA polymerase III subunit beta [K02338; EC 2.7.7.7]
- SD28_02105: DNA polymerase III subunit chi [K02339; EC 2.7.7.7]
- SD28_00625: DNA polymerase III subunit delta [K02340; EC 2.7.7.7]
- SD28_07165: DNA polymerase III subunit delta' [K02341; EC 2.7.7.7]
- SD28_04455: DNA polymerase III subunit epsilon [K02342; EC 2.7.7.7]
- SD28_01755: DNA polymerase III subunits gamma and tau [K02343; EC 2.7.7.7]
- SD28_01055: single-stranded DNA-binding protein [K03111]
- SD28_03150: DNA mismatch repair protein MutS [K03555]
- SD28_07000: DNA mismatch repair protein [K03572]
- SD28_04855: exodeoxyribonuclease VII large subunit [K03601; EC 3.1.11.6]
- SD28_04860: hypothetical protein [K03602; EC 3.1.11.6]
- uvrD (SD28_02515): DNA-dependent helicase II [K03657; EC 5.6.2.4]
- SD28_05055: DNA helicase [K03657; EC 5.6.2.4]
- SD28_07075: single-stranded DNA exonuclease [K07462; EC 3.1.-.-]
